Organism: Alternaria arborescens. Proteins placed by automatic annotation (unreviewed entries).

Sub-pathway: succinate from succinyl-CoA (ligase route)
Step 1 of 1: succinate--CoA ligase (ADP-forming) (EC 6.2.1.5). Genes: AA0113_g4430 (A0A4Q4SBW5), AA0113_g3588 (A0A4Q4SHB4)
  succinate + ATP + CoA = succinyl-CoA + ADP + phosphate [RHEA:17661]

Sub-pathway: fumarate from succinate (eukaryal route)
Step 1 of 1: succinate dehydrogenase (EC 1.3.5.1). Genes: AA0113_g11956 (A0A0F7C9P7), AA0113_g2032 (A0A4Q4SLW1), AA0113_g720 (A0A4Q4SRA9)
  a quinone + succinate = fumarate + a quinol [RHEA:40523]

Pathway: tricarboxylic acid cycle (carbohydrate metabolism) in Alternaria arborescens.
